Lipid IV(A) biosynthesis in Flavobacterium micromati

Class: Glycolipid biosynthesis. Proteins placed by automatic annotation (unreviewed entries).

Sub-pathway: lipid IV(A) from (3R)-3-hydroxytetradecanoyl-[acyl-carrier-protein] and UDP-N-acetyl-alpha-D-glucosamine
Step 2 of 6: UDP-3-O-acyl-N-acetylglucosamine deacetylase (EC 3.5.1.108); 3-hydroxyacyl-[acyl-carrier-protein] dehydratase (EC 4.2.1.59). Genes: fabZ (SAMN05444372_105109, A0A1M5JAT4)
  a UDP-3-O-[(3R)-3-hydroxyacyl]-N-acetyl-alpha-D-glucosamine + H2O = a UDP-3-O-[(3R)-3-hydroxyacyl]-alpha-D-glucosamine + acetate [RHEA:67816]
  a (3R)-hydroxyacyl-[ACP] = a (2E)-enoyl-[ACP] + H2O [RHEA:13097]
Step 6 of 6: tetraacyldisaccharide 4'-kinase (EC 2.7.1.130). Genes: lpxK (SAMN05444372_102209, A0A1M5GYM4)
  a lipid A disaccharide + ATP = a lipid IVA + ADP + H(+) [RHEA:67840]
